Pectin degradation in Devosia insulae DS-56

Class: Glycan metabolism. Proteins placed by automatic annotation (unreviewed entries).

Sub-pathway: 2-dehydro-3-deoxy-D-gluconate from pectin
Step 4 of 5: 5-dehydro-4-deoxy-D-glucuronate isomerase (EC 5.3.1.17). Genes: kduI (VW23_002355, A0A1E5XKK6)
  5-dehydro-4-deoxy-D-glucuronate = 3-deoxy-D-glycero-2,5-hexodiulosonate [RHEA:23896]
